# Carbohydrate metabolism > nucleotide sugar biosynthesis > nucleotide rhamnose biosynthesis

Organism: Amborella trichopoda
Source: MapMan bin assignment (PLAZA 5.0)

Carbohydrate metabolism > nucleotide sugar biosynthesis > nucleotide rhamnose biosynthesis > UDP-L-rhamnose synthase (RHM) (1):
ATR0580G148

Carbohydrate metabolism > nucleotide sugar biosynthesis > nucleotide rhamnose biosynthesis > dTDP-rhamnose synthase (NRS-ER) (1):
ATR0757G144

Identifier: 3.13.6
Parent bin: Carbohydrate metabolism > nucleotide sugar biosynthesis
Child terms with annotated genes: Carbohydrate metabolism > nucleotide sugar biosynthesis > nucleotide rhamnose biosynthesis > UDP-L-rhamnose synthase (RHM) (1); Carbohydrate metabolism > nucleotide sugar biosynthesis > nucleotide rhamnose biosynthesis > dTDP-rhamnose synthase (NRS-ER) (1)
